UDP-alpha-D-glucuronate biosynthesis in Serratia symbiotica str. Tucson

Class: Nucleotide-sugar biosynthesis. Proteins placed by automatic annotation (unreviewed entries).

Sub-pathway: UDP-alpha-D-glucuronate from UDP-alpha-D-glucose
Step 1 of 1: UDP-glucose 6-dehydrogenase (EC 1.1.1.22). Genes: ugd (SSYM_1400, E9CM82)
  UDP-alpha-D-glucose + 2 NAD(+) + H2O = UDP-alpha-D-glucuronate + 2 NADH + 3 H(+) [RHEA:23596]
